# Citrate cycle (TCA cycle) - Limosilactobacillus gastricus
KEGG pathway lgas00020
Organism: Limosilactobacillus gastricus (Prokaryotes > Bacteria > Bacilli > Limosilactobacillus)
Projected from a reference pathway through KEGG orthologs, so not all of it need apply to this organism.
Class: Metabolism > Carbohydrate metabolism

The citrate cycle (TCA cycle, Krebs cycle) is an important aerobic pathway for the final steps of the oxidation of carbohydrates and fatty acids. The cycle starts with acetyl-CoA, the activated form of acetate, derived from glycolysis and pyruvate oxidation for carbohydrates and from beta oxidation of fatty acids. The two-carbon acetyl group in acetyl-CoA is transferred to the four-carbon compound of oxaloacetate to form the six-carbon compound of citrate. In a series of reactions two carbons in citrate are oxidized to CO2 and the reaction pathway supplies NADH for use in the oxidative phosphorylation and other metabolic processes. The pathway also supplies important precursor metabolites including 2-oxoglutarate. At the end of the cycle the remaining four-carbon part is transformed back to oxaloacetate. According to the genome sequence data, many organisms seem to lack genes for the full cycle, but contain genes for specific segments.

Pyruvate oxidation, pyruvate => acetyl-CoA (module M00307, complete in this genome):
1. Pyruvate + Thiamin diphosphate => 2-(alpha-Hydroxyethyl)thiamine diphosphate. Pyruvate + Thiamin diphosphate <=> 2-(alpha-Hydroxyethyl)thiamine diphosphate + CO2 (R00014, EC 1.2.4.1). Catalysed by pyruvate dehydrogenase E1 component subunit alpha: pdhA (LG045_03420); pyruvate dehydrogenase E1 component subunit beta: LG045_03425.
2. 2-(alpha-Hydroxyethyl)thiamine diphosphate + Enzyme N6-(lipoyl)lysine <=> [Dihydrolipoyllysine-residue acetyltransferase] S-acetyldihydrolipoyllysine + Thiamin diphosphate (R03270, EC 1.2.4.1). Catalysed by pyruvate dehydrogenase E1 component subunit alpha: pdhA; pyruvate dehydrogenase E1 component subunit beta: LG045_03425.
3. [Dihydrolipoyllysine-residue acetyltransferase] S-acetyldihydrolipoyllysine <=> Acetyl-CoA + Enzyme N6-(dihydrolipoyl)lysine. Acetyl-CoA + Enzyme N6-(dihydrolipoyl)lysine <=> CoA + [Dihydrolipoyllysine-residue acetyltransferase] S-acetyldihydrolipoyllysine (R02569, EC 2.3.1.12). Catalysed by pyruvate dehydrogenase E2 component (dihydrolipoyllysine-residue acetyltransferase): LG045_03430, LG045_03625.
- Alternative to steps 1-3: Pyruvate => Acetyl-CoA. Pyruvate + CoA + NAD+ <=> Acetyl-CoA + CO2 + NADH + H+ (R00209, EC 1.2.1.104). Catalysed by pyruvate dehydrogenase E1 component subunit alpha: pdhA; pyruvate dehydrogenase E1 component subunit beta: LG045_03425; dihydrolipoyl dehydrogenase: lpdA (LG045_03435), lpdA (LG045_03610); pyruvate dehydrogenase E2 component (dihydrolipoyllysine-residue acetyltransferase): LG045_03430, LG045_03625.
4. Enzyme N6-(dihydrolipoyl)lysine <=> Enzyme N6-(lipoyl)lysine. Enzyme N6-(dihydrolipoyl)lysine + NAD+ <=> Enzyme N6-(lipoyl)lysine + NADH + H+ (R07618, EC 1.8.1.4). Catalysed by dihydrolipoyl dehydrogenase: lpdA.

Further reactions:
- Fumarate <=> (S)-Malate. (S)-Malate <=> Fumarate + H2O (R01082, EC 4.2.1.2). Catalysed by fumarate hydratase, class II: LG045_07535.
- Oxaloacetate => Phosphoenolpyruvate. ATP + Oxaloacetate <=> ADP + Phosphoenolpyruvate + CO2 (R00341, EC 4.1.1.49). Catalysed by phosphoenolpyruvate carboxykinase (ATP): LG045_08330.
- Pyruvate => Oxaloacetate. ATP + Pyruvate + HCO3- <=> ADP + Orthophosphate + Oxaloacetate (R00344, EC 6.4.1.1). Catalysed by pyruvate carboxylase: LG045_00815.

Modules complete in this genome:
- Pyruvate oxidation, pyruvate => acetyl-CoA (M00307)
